One subsystem of 2508289.5 (emmamglass/ProbioticsAndWomensHealth), a genome-scale metabolic model of Pandoraea commovens: 24 reactions and 24 genes.
The model file names no subsystems; reactions are grouped by the subsystem or pathway that their identifiers have in BiGG, VMH, KEGG or MetaCyc, so a group may be only a fragment of its pathway.
The model names genes by KEGG entries, such as pspu:NA29_14940. These are probably homologs, not this organism's own genes.

- Phosphatidylglycerophosphate + H2O <=> Phosphatidylglycerol + Phosphate in the cytosol. Phosphatidylglycerophosphate phosphohydrolase (EC 3.1.3.27), encoded by pspu:NA29_14940 or pspu:NA29_01065.
- 2 Phosphatidylglycerol <=> Cardiolipin + Glycerol in the cytosol. cardiolipin synthase (EC 2.7.8.-), encoded by pspu:NA29_17480 or caba:SBC2_45820 or xph:XppCFBP6546_13635 or pspu:NA29_08700 or tvr:TVD_10830.
- CDP-diacylglycerol + Phosphatidylglycerol <=> Cardiolipin + CMP + H+ in the cytosol. Cdp-Diacylglycerol:Phosphatidylglycerol 3-Phosphatidyltransferase (EC 2.7.8.-), encoded by pox:MB84_00040.
- Phosphatidylglycerol + H2O <=> H+ + Glycerol-3-phosphate + 1,2-Diacyl-sn-glycerol in the cytosol. Phosphatidylglycerol cholinephosphohydrolase (EC 3.1.4.3), encoded by cpra:CPter91_2626.
- FAD + Glycerol-3-phosphate <=> Glycerone-phosphate + FADH2 in the cytosol. RXN-6841 (EC 1.1.5.3, 1.1.99.5), encoded by ccl:Clocl_3405 or pspu:NA29_12430 or metu:GNH96_04090.
- NAD + Glycerol-3-phosphate <=> NADH + H+ + Glycerone-phosphate in the cytosol. 1.1.1.8-RXN (EC 1.1.1.94), encoded by pspu:NA29_06760.
- NADP + Glycerol-3-phosphate <=> NADPH + H+ + Glycerone-phosphate in the cytosol. Glycerol-3-Phosphate Dehydrogenase (Nad(P)+)-(Nadp) (EC 1.1.1.94), encoded by pspu:NA29_06760.
- H2O + Phosphatidylethanolamine <=> Phosphoethanolamine + H+ + 1,2-Diacyl-sn-glycerol in the cytosol. Phosphatidylethanolamine Ethanolaminephosphohydrolase (EC 3.1.4.3), encoded by cpra:CPter91_2626.
- Lecithin + H2O <=> H+ + Choline + 1,2-diacyl-sn-glycerol 3-phosphate in the cytosol. Phosphatidylcholine phosphatidohydrolase (EC 3.1.4.4), encoded by pox:MB84_26790 or ppul:RO07_21795 or nba:CUN60_01915.
- CTP + 1,2-diacyl-sn-glycerol 3-phosphate <=> CDP-diacylglycerol + PPi in the cytosol. CTP:phosphatidate cytidyltransferase (EC 2.7.7.41), encoded by pspu:NA29_17380.
- Phosphatidylethanolamine + H2O <=> H+ + Aminoethanol + 1,2-diacyl-sn-glycerol 3-phosphate in the cytosol. Phosphatidylethanolamine phosphatidohydrolase (EC 3.1.4.4), encoded by pox:MB84_26790 or ppul:RO07_21795 or nba:CUN60_01915.
- Aminoethanol => NH3 + Acetaldehyde in the cytosol. Ethanolamine Ammonia-Lyase (Acetaldehyde-Forming) (EC 4.3.1.7), encoded by cml:BN424_436.
- H+ + ps_BS <=> CO2 + Phosphatidylethanolamine in the cytosol. Phsophatidyl-L-serine carboxy-lyase (EC 4.1.1.65), encoded by lst:LSS_02669 or pspu:NA29_13305.
- H2O + Phosphatidylethanolamine <=> L-2-Lysophosphatidylethanolamine + Carboxylic acid + H+ in the cytosol. Phosphatidylethanolamine 2-acylhydrolase (EC 3.1.1.4), encoded by dsu:Dsui_1846.
- H2O + ps_BS <=> 2-Acyl-sn-glycero-3-phosphoserine + Carboxylic acid + H+ in the cytosol. Phosphatidylserine 1-acylhydrolase (EC 3.1.1.32), encoded by dsu:Dsui_1846.
- H2O + Phosphatidylethanolamine <=> L-1-Lysophosphatidylethanolamine + Carboxylic acid + H+ in the cytosol. Phosphatidylethanolamine 1-acylhydrolase (EC 3.1.1.32), encoded by dsu:Dsui_1846.
- L-1-Lysophosphatidylethanolamine + H2O <=> Carboxylic acid + H+ + Glycerophosphoethanolamine in the cytosol. L-2-Lysophosphatidylethanolamine aldehydohydrolase (EC 3.1.1.5), encoded by dal:Dalk_2094.
- H2O + L-2-Lysophosphatidylethanolamine <=> Carboxylic acid + H+ + Glycerophosphoethanolamine in the cytosol. 1-Acyl-sn-glycero-3-phosphoethanolamine aldehydohydrolase (EC 3.1.1.5), encoded by dal:Dalk_2094.
- H2O + 2-Lysolecithin <=> Carboxylic acid + H+ + Glycerophosphocholine in the cytosol. 2-Lysophosphatidylcholine Acylhydrolase (EC 3.1.1.5), encoded by dal:Dalk_2094.
- Glycerophosphocholine + H2O => H+ + Glycerol-3-phosphate + Choline in the cytosol. Sn-Glycero-3-Phosphocholine Glycerophosphohydrolase (EC 3.1.4.2, 3.1.4.46), encoded by pspu:NA29_23580 or pox:MB84_12505.
- H2O + 3-Lysolecithin <=> H+ + Glycerophosphocholine + Fatty acid in the cytosol. 2-Acyl-sn-glycero-3-phosphocholine acylhydrolase (EC 3.1.1.5), encoded by dal:Dalk_2094.
- H2O + Lecithin <=> 2-Lysolecithin + H+ + Fatty acid in the cytosol. Phosphatidylcholine 2-acylhydrolase (EC 3.1.1.4), encoded by dsu:Dsui_1846.
- H2O + Lecithin <=> 3-Lysolecithin + H+ + Fatty acid in the cytosol. Phosphatidylcholine 1-acylhydrolase (EC 3.1.1.32), encoded by dsu:Dsui_1846.
- Glycerophosphoethanolamine + H2O => Glycerol-3-phosphate + Aminoethanol + H+ in the cytosol. Glycerophosphodiester phosphodiesterase (Glycerophosphoethanolamine) (EC 3.1.4.2, 3.1.4.46), encoded by pspu:NA29_23580 or pox:MB84_12505.

Subsystem: Glycerophospholipid metabolism